MapMan bin: Protein modification > targeting peptide maturation > endomembrane system > SPC endoplasmic signal peptidase complex > catalytic component SEC11
Species: Sorghum bicolor
Database: MapMan bin assignment (PLAZA 5.0)
Identifier: 18.11.1.1.1
Parent bin: Protein modification > targeting peptide maturation > endomembrane system > SPC endoplasmic signal peptidase complex

Genes assigned to this bin (3):
- LOC8055349 (signal peptidase complex catalytic subunit SEC11C)
- LOC8077936 (signal peptidase complex catalytic subunit SEC11A)
- LOC8073502 (signal peptidase complex catalytic subunit SEC11A)
